Butanoate metabolism in Paenibacillus oralis
Subsystem of 2490856.3 (emmamglass/ProbioticsAndWomensHealth), a genome-scale metabolic model of Paenibacillus oralis. It holds 9 reactions and 15 genes.
The model file names no subsystems; reactions are grouped by the subsystem or pathway that their identifiers have in BiGG, VMH, KEGG or MetaCyc, so a group may be only a fragment of its pathway.
Gene identifiers with a prefix, such as gtn:GTNG_1528, appear to be sequence matches in KEGG and can belong to other species.

1. (S,S)-Butane-2,3-diol:NAD+ oxidoreductase, EC 1.1.1.76
   (S,S)-2,3-Butanediol + NAD <=> NADH + H+ + ACTN  (cytosol)
   Genes: gtn:GTNG_1528 or kol:Kole_0163 or hmi:soil367_02335

2. Acetoin:NAD+ oxidoreductase, EC 1.1.1.-, 1.1.1.304, 1.1.1.5
   ACTN + NAD <=> DTYL + NADH + H+  (cytosol)
   Genes: gtn:GTNG_1528 or kol:Kole_0163 or hmi:soil367_02335

3. (R)-Acetoin:NAD+ oxidoreductase, EC 1.1.1.303
   (-)-acetoin + NAD <=> NADH + H+ + DTYL  (cytosol)
   Genes: bson:S101395_00927 or bty:Btoyo_3348 or bcir:C2I06_08720 or kol:Kole_0163

4. (R,R)-Butane-2,3-diol:NAD+ oxidoreductase, EC 1.1.1.4
   BDOH + NAD <=> NADH + H+ + ACTN  (cytosol)
   Genes: bson:S101395_00927 or bty:Btoyo_3348 or bcir:C2I06_08720 or kol:Kole_0163

5. butanal dehydrogenase, EC 1.2.1.10, 1.2.1.57, 1.2.1.87
   Butanal + NAD + CoA <=> NADH + H+ + Butyryl-CoA  (cytosol)
   Genes: ckl:CKL_1077 or cno:NT01CX_0488 or plen:EIM92_13435

6. Butanoyl-Coa:Phosphate Butanoyltransferase, EC 2.3.1.19
   Butyryl-CoA + Phosphate <=> Butanoylphosphate + CoA  (cytosol)
   Genes: cni:Calni_0776

7. Butanoyl-CoA:acetate CoA-transferase, EC 2.8.3.8
   Acetate + Butyryl-CoA <=> Butyrate + Acetyl-CoA  (cytosol)
   Genes: pta:HPL003_14110 or ppm:PPSC2_06045 or pft:JBW_00416 or pft:JBW_00071

8. rxn02527, EC 1.1.1.-
   NADH + H+ + Butanal <=> n-Butanol + NAD  (cytosol)
   Genes: gtl:EP073_02575

9. ENZRXN-201-RXN, EC 1.1.1.-
   NADPH + H+ + Butanal <=> NADP + n-Butanol  (cytosol)
   Genes: gtl:EP073_02575

Genes: gtn:GTNG_1528, kol:Kole_0163, hmi:soil367_02335, bson:S101395_00927, bty:Btoyo_3348, bcir:C2I06_08720, cni:Calni_0776, pta:HPL003_14110, ppm:PPSC2_06045, pft:JBW_00416, pft:JBW_00071, ckl:CKL_1077, cno:NT01CX_0488, plen:EIM92_13435, gtl:EP073_02575